Organism: Promethearchaeum syntrophicum, genome GCF_008000775.1 (Asgardarchaeota); 3 of 8 orthologous groups of one pathway present.

- Rpe, Ribulose-5-phosphate 3-epimerase (COG0036; EC 5.1.3.1): DSAG12_RS09035 (WP_147662888.1, 215 aa)
- RpiA, Ribose 5-phosphate isomerase A (COG0120; EC 5.3.1.6): DSAG12_RS06490 (WP_244626310.1, 237 aa)
- TktA, Transketolase (COG0021; EC 2.2.1.1): DSAG12_RS16165 (WP_147664329.1, 652 aa)
Not found in this genome: Zwf (COG0364), Pgl (COG0363), Gnd (COG0362), RpiB (COG0698), TalB (COG0176)

Pathway or system: Pentose phosphate pathway.
